Organism: Pseudodesulfovibrio aespoeensis Aspo-2, genome GCF_000176915.2 (Thermodesulfobacteriota); 7 of 8 orthologous groups of one pathway present.

- PlsC, 1-acyl-sn-glycerol-3-phosphate acyltransferase (COG0204; EC 2.3.1.51): DAES_RS10965 (WP_013515092.1, 241 aa)
- CdsA, CDP-diglyceride synthetase (COG0575; EC 2.7.7.41): DAES_RS11025 (WP_013515103.1, 266 aa)
- Cls, Phosphatidylserine/phosphatidylglycerophosphate/cardiolipin synthase (COG1502; EC 2.7.8.8): DAES_RS09050 (WP_013514732.1, 482 aa)
- Psd, Phosphatidylserine decarboxylase (COG0688; EC 4.1.1.65): DAES_RS09635 (WP_013514837.1, 215 aa)
- PgsA, Phosphatidylglycerophosphate synthase (COG0558; EC 2.7.8.5): DAES_RS09185 (WP_013514758.1, 194 aa), DAES_RS17020 (WP_013515535.1, 217 aa)
- PgpA, Phosphatidylglycerophosphatase A (COG1267; EC 3.1.3.27): DAES_RS07165 (WP_013514367.1, 157 aa)
- PgpB, Membrane-associated phospholipid phosphatase (COG0671; EC 3.1.3.27): DAES_RS06445 (WP_013514226.1, 196 aa), DAES_RS11845 (WP_013515264.1, 207 aa)
Not found in this genome: PlsB (COG2937)

Pathway or system: Phospholipid biosynthesis.
